# Protein modification > lipidation > glycophosphatidylinositol (GPI) anchor addition > GPI pre-assembly > phosphoethanolamine transferase-I (PIG-N)

Organism: Manihot esculenta
Source: MapMan bin assignment (MapMan store resource 540)

Genes assigned to this bin (1):
- LOC110605390 (GPI ethanolamine phosphate transferase 1)

Identifier: 18.3.4.1.6
Parent bin: Protein modification > lipidation > glycophosphatidylinositol (GPI) anchor addition > GPI pre-assembly
